Biopterin metabolism in Felis catus
Subsystem of 9685 (GEMsforTrophicLevels), a genome-scale metabolic model of Felis catus. It holds 27 reactions and 10 genes.

- GTP + H2O → 6-[(1S,2R)-1,2-dihydroxy-3-triphosphooxypropyl]-7,8-dihydropterin + formate + H+ in the cytosol. HMR_4160 (EC 3.5.4.16), encoded by ENSFCAG00000042127. PMID 10727395.
- 6-[(1S,2R)-1,2-dihydroxy-3-triphosphooxypropyl]-7,8-dihydropterin → 6-pyruvoyltetrahydropterin + triphosphate in the cytosol. HMR_4163 (EC 4.2.3.12), encoded by ENSFCAG00000024702 or ENSFCAG00000034012. PMID 7493990.
- 6-pyruvoyltetrahydropterin + 2 H+ + 2 NADPH ⇌ 2 NADP+ + tetrahydrobiopterin in the cytosol. HMR_4165 (EC 1.1.1.153), encoded by ENSFCAG00000037792.
- dihydrobiopterin + H+ + NADPH ⇌ NADP+ + tetrahydrobiopterin in the cytosol. HMR_4523 (EC 1.5.1.34), encoded by ENSFCAG00000002832. PMID 7317032.
- O2 + tetrahydrobiopterin + tryptophan → 5-hydroxy-L-tryptophan + dihydrobiopterin + H2O in the cytosol. L-Tryptophan, Tetrahydrobiopterin:Oxygen Oxidoreductase (5-Hydroxylating) (EC 1.14.16.4), encoded by ENSFCAG00000006179 or ENSFCAG00000025053.
- 5-methyl-THF + dihydrobiopterin → 5,10-methylene-THF + H+ + tetrahydrobiopterin in the cytosol. HMR_8740, no gene assigned.
- 6-pyruvoyltetrahydropterin + H+ + NADPH → 6-lactoyl-5,6,7,8-tetrahydropterin + NADP+ in the cytosol. HMR_4166 (EC 1.1.1.153, 1.1.1.220), encoded by ENSFCAG00000037792. PMID 1883349, 2511841.
- 6-lactoyl-5,6,7,8-tetrahydropterin + H+ + NADPH → NADP+ + tetrahydrobiopterin in the cytosol. HMR_4167 (EC 1.1.1.153), encoded by ENSFCAG00000037792. PMID 1883349.
- 6-[(1S,2R)-1,2-dihydroxy-3-triphosphooxypropyl]-7,8-dihydropterin + 3 H2O → dihydroneopterin + 2 H+ + 3 Pi in the cytosol. 2-Amino-4-Hydroxy-6- (Erythro-1, 2, 3-Trihydroxypropyl) Dihydropteridine Triphosphate Phosphohydrolase (Alkaline Optimum) (EC 3.1.3.1), encoded by ENSFCAG00000002960 or ENSFCAG00000026278. PMID 1730777.
- 2,5-diamino-6-(5-triphosphoryl-3,4-trihydroxy-2-oxopentyl)-amino-4-oxopyrimidine ⇌ 6-[(1S,2R)-1,2-dihydroxy-3-triphosphooxypropyl]-7,8-dihydropterin + H2O in the cytosol. HMR_4817 (EC 3.5.4.16), encoded by ENSFCAG00000042127. PMID 10727395.
- 2,5-diaminopyrimidine nucleoside triphosphate + formate + H+ ⇌ formamidopyrimidine nucleoside triphosphate + H2O in the cytosol. HMR_4833 (EC 3.5.4.16), encoded by ENSFCAG00000042127. PMID 10727395.
- GTP + H2O → 6-[(1S,2R)-1,2-dihydroxy-3-triphosphooxypropyl]-7,8-dihydropterin + formate + H+ in the nucleus. HMR_4162 (EC 3.5.4.16), encoded by ENSFCAG00000042127. PMID 10727395.
- 2,5-diamino-6-(5-triphosphoryl-3,4-trihydroxy-2-oxopentyl)-amino-4-oxopyrimidine ⇌ 6-[(1S,2R)-1,2-dihydroxy-3-triphosphooxypropyl]-7,8-dihydropterin + H2O in the nucleus. HMR_4818 (EC 3.5.4.16), encoded by ENSFCAG00000042127. PMID 10727395.
- 6-[(1S,2R)-1,2-dihydroxy-3-triphosphooxypropyl]-7,8-dihydropterin → 6-pyruvoyltetrahydropterin + triphosphate in the nucleus. HMR_8738 (EC 4.2.3.12), encoded by ENSFCAG00000024702 or ENSFCAG00000034012.
- 6-pyruvoyltetrahydropterin + 2 H+ + 2 NADPH → 2 NADP+ + tetrahydrobiopterin in the nucleus. HMR_8739 (EC 1.1.1.153), encoded by ENSFCAG00000037792.
- 2,5-diaminopyrimidine nucleoside triphosphate + formate + H+ ⇌ formamidopyrimidine nucleoside triphosphate + H2O in the nucleus. HMR_4834 (EC 3.5.4.16), encoded by ENSFCAG00000042127. PMID 10727395.
- GTP + H2O → formamidopyrimidine nucleoside triphosphate in the cytosol. HMR_4169 (EC 3.5.4.16), encoded by ENSFCAG00000042127. PMID 10727395.
- GTP + H2O → formamidopyrimidine nucleoside triphosphate in the nucleus. HMR_4170 (EC 3.5.4.16), encoded by ENSFCAG00000042127. PMID 10727395.
- 4alpha-hydroxytetrahydrobiopterin ⇌ H2O + O2-4a-cyclic-tetrahydrobiopterin in the cytosol. HMR_4539 (EC 4.2.1.96), encoded by ENSFCAG00000001235. PMID 10727395, 8921004.
- O2-4a-cyclic-tetrahydrobiopterin ⇌ quinonoid dihydrobiopterin in the cytosol. HMR_4541 (EC 4.2.1.96), encoded by ENSFCAG00000001235.
- 4alpha-hydroxytetrahydrobiopterin ⇌ H2O + quinonoid dihydrobiopterin in the cytosol. HMR_4543 (EC 4.2.1.96), encoded by ENSFCAG00000001235. PMID 1988938, 1355046, 10727395.
- 4alpha-hydroxytetrahydrobiopterin ⇌ H2O + O2-4a-cyclic-tetrahydrobiopterin in the nucleus. HMR_4540 (EC 4.2.1.96), encoded by ENSFCAG00000001235. PMID 10727395, 8921004.
- O2-4a-cyclic-tetrahydrobiopterin ⇌ quinonoid dihydrobiopterin in the nucleus. HMR_4542 (EC 4.2.1.96), encoded by ENSFCAG00000001235. PMID 8921004.
- 4alpha-hydroxytetrahydrobiopterin ⇌ H2O + quinonoid dihydrobiopterin in the nucleus. HMR_4544 (EC 4.2.1.96), encoded by ENSFCAG00000001235. PMID 1988938, 1355046, 10727395.
- 2,5-diamino-6-(5-triphosphoryl-3,4-trihydroxy-2-oxopentyl)-amino-4-oxopyrimidine ⇌ 2,5-diaminopyrimidine nucleoside triphosphate in the cytosol. HMR_4835 (EC 3.5.4.16), encoded by ENSFCAG00000042127. PMID 10727395.
- 2,5-diamino-6-(5-triphosphoryl-3,4-trihydroxy-2-oxopentyl)-amino-4-oxopyrimidine ⇌ 2,5-diaminopyrimidine nucleoside triphosphate in the nucleus. HMR_4836 (EC 3.5.4.16), encoded by ENSFCAG00000042127. PMID 10727395.
- 4alpha-hydroxytetrahydrobiopterin → dihydrobiopterin + H2O in the cytosol. HMR_8538 (EC 4.2.1.96), encoded by ENSFCAG00000001235.

Genes: ENSFCAG00000042127, ENSFCAG00000024702, ENSFCAG00000034012, ENSFCAG00000037792, ENSFCAG00000002832, ENSFCAG00000001235, ENSFCAG00000002960, ENSFCAG00000026278, ENSFCAG00000006179, ENSFCAG00000025053